EMBL GEMs Nitrospirillum amazonense CBAmc CBAmC: Nitrogen metabolism
Organism: Nitrospirillum amazonense CBAmc CBAmC
9 reactions and 9 genes.
The model file names no subsystems; reactions are grouped by the subsystem or pathway that their identifiers have in BiGG, VMH, KEGG or MetaCyc, so a group may be only a fragment of its pathway.

1. Allantoinase, EC 3.5.2.5
   Allantoin + H2O → Allantoate + H+  (cytosol)
   Genes: WP_088872839.1 or WP_088874461.1 or WP_088875164.1

2. L-glutamate ferredoxin oxidoreductase, EC 1.4.7.1
   2-Oxoglutarate + L-Glutamine + 2 H+ + 2 Reduced ferredoxin → 2 L-Glutamate + 2 Oxidized ferredoxin  (cytosol)
   Genes: WP_088870647.1

3. GLYCL 2, EC 2.1.2.10
   CO2 + 5,10-Methylenetetrahydrofolate + Nicotinamide adenine dinucleotide - reduced + Ammonium → Glycine + Nicotinamide adenine dinucleotide + 5,6,7,8-Tetrahydrofolate  (cytosol)
   Genes: WP_088871942.1

4. Carboxylic acid dissociation
   CO2 + H2O ⇌ Carbonic acid  (cytosol)
   Genes: WP_088873384.1 or WP_088873385.1

5. Nitrate reductase (Menaquinol-8) (periplasm), EC 1.7.99.4
   Menaquinol 8 [cytosol] + Nitrate [periplasm] → Menaquinone 8 [cytosol] + H2O [periplasm] + Nitrite [periplasm]

6. Nitric oxide dioxygenase, EC 1.14.12.17
   Nicotinamide adenine dinucleotide - reduced + 2 Nitric oxide + 2 O2 → H+ + Nicotinamide adenine dinucleotide + 2 Nitrate  (cytosol)
   Genes: WP_088870489.1

7. Ferredoxin-nitrate reductase, EC 1.7.7.2
   2 H+ + Nitrate + 2 Reduced ferredoxin → H2O + Nitrite + 2 Oxidized ferredoxin  (cytosol)
   Genes: WP_088874032.1

8. Nitric oxide dioxygenase, EC 1.14.12.17
   Nicotinamide adenine dinucleotide phosphate - reduced + 2 Nitric oxide + 2 O2 → H+ + Nicotinamide adenine dinucleotide phosphate + 2 Nitrate  (cytosol)
   Genes: WP_088870489.1

9. Ureidoglycolate hydrolase, EC 3.5.3.19
   2 H+ + H2O + (-)-Ureidoglycolate → CO2 + Glyoxylate + 2 Ammonium  (cytosol)